Protein biosynthesis > organelle machinery > plastidial ribosome > large ribosomal subunit proteome > component psPSRP5
Magnolia biondii, MapMan bin assignment (PLAZA 5.0)

Identifier: 17.7.2.1.32
Parent bin: Protein biosynthesis > organelle machinery > plastidial ribosome > large ribosomal subunit proteome

Genes assigned to this bin (1):
- MBI19_g25016_MAGBIO
